Sulfur metabolism in Temnothorax longispinosus

Class: Energy metabolism. Proteins placed by automatic annotation (unreviewed entries).

Other members. Genes: DBV15_05230 (A0A4V3SAV5)
